Murein Recycling in Litorimicrobium taeanense DSM 22007
Subsystem of EMBL GEMs Litorimicrobium taeanense DSM 22007, a genome-scale metabolic model of Litorimicrobium taeanense DSM 22007. It holds 17 reactions and 15 genes.
The model file names no subsystems; reactions are grouped by the subsystem or pathway that their identifiers have in BiGG, VMH, KEGG or MetaCyc, so a group may be only a fragment of its pathway.

reaction | equation | compartment | EC | gene rule | PMID
MDDEP3pp: Murein D,D-endopeptidase (murein5px4p) (periplasm) | H2O + Two disacharide linked murein units, pentapeptide crosslinked tetrapeptide (A2pm->D-ala) (middle of chain) -> Two linked disacharide pentapeptide and tetrapeptide murein units (uncrosslinked, middle of chain) | periplasm | - | WP_090268270.1 or WP_090269380.1 | -
MDDEP4pp: Murein D,D-endopeptidase (murein4px4px4p) (periplasm) | H2O + Three disacharide linked murein units (tetrapeptide crosslinked tetrapeptide (A2pm->D-ala) & tetrapeptide corsslinked tetrapeptide (A2pm->D-ala)) (middle of chain) -> Three disacharide linked murein units (tetrapeptide crosslinked tetrapeptide (A2pm->D-ala), one uncrosslinked tetrapaptide) (middle of chain) | periplasm | - | WP_090268270.1 or WP_090269380.1 | -
MLTGY4pp: Murein lytic transglycosylase (murein4px4p4p) (periplasm) | Three disacharide linked murein units (tetrapeptide crosslinked tetrapeptide (A2pm->D-ala), one uncrosslinked tetrapaptide) (middle of chain) -> N-Acetyl-D-glucosamine(anhydrous)N-Acetylmuramyl-tetrapeptide + Two disacharide linked murein units, tetrapeptide corsslinked tetrapeptide (A2pm->D-ala) (middle of chain) | periplasm | - | WP_090268044.1 or WP_090269092.1 or WP_090269367.1 or WP_090270883.1 or WP_090271089.1 | -
AGM4PApp: N-Acetyl-D-glucosamine(anhydrous)N-Acetylmuramyl-tetrapeptide amidase (periplasm) | N-Acetyl-D-glucosamine(anhydrous)N-Acetylmuramyl-tetrapeptide + H2O -> L-alanine-D-glutamate-meso-2,6-diaminoheptanedioate-D-alanine + N-Acetyl-D-glucosamine(anhydrous)N-Acetylmuramic acid | periplasm | - | WP_090266527.1 | -
4PEPTabcpp: Tetrapeptide (LalaDgluMdapDala) transport via ABC system (periplasm) | ATP [cytosol] + H2O [cytosol] + L-alanine-D-glutamate-meso-2,6-diaminoheptanedioate-D-alanine [periplasm] -> L-alanine-D-glutamate-meso-2,6-diaminoheptanedioate-D-alanine [cytosol] + ADP [cytosol] + H+ [cytosol] + Phosphate [cytosol] | several | - | - | -
4PCP: Tetrapeptide L,D-carboxypeptidase | L-alanine-D-glutamate-meso-2,6-diaminoheptanedioate-D-alanine + H2O -> L-alanine-D-glutamate-meso-2,6-diaminoheptanedioate + D-Alanine | cytosol | - | - | -
LADGMDH: L-alanyl-gamma-D-glutamyl-meso-diaminopimelate hydrolase | L-alanine-D-glutamate-meso-2,6-diaminoheptanedioate + H2O -> Meso-2,6-Diaminoheptanedioate + L-alanine-D-glutamate | cytosol | - | - | -
ALAGLUE: L-alanyl-gamma-glutamate epimerase | L-alanine-D-glutamate <-> L-alanine-L-glutamate | cytosol | 5.1.1.20 | WP_090269111.1 | -
LALGP: L-alanyl-gamma-L-glutamate peptidase | L-alanine-L-glutamate + H2O -> L-Alanine + L-Glutamate | cytosol | 3.4.13.18 | - | -
AGM4PCPpp: N-Acetyl-D-glucosamine(anhydrous)N-Acetylmuramyl-tetrapeptide L,D-carboxypeptidase (periplasmic) | N-Acetyl-D-glucosamine(anhydrous)N-Acetylmuramyl-tetrapeptide + H2O -> D-Alanine + N-Acetyl-D-glucosamine(anhydrous)N-Acetylmuramyl-tripeptide | periplasm | - | - | -
AGM3PApp: N-Acetyl-D-glucosamine(anhydrous)N-Acetylmuramyl-tripeptide amidase (periplasm) | N-Acetyl-D-glucosamine(anhydrous)N-Acetylmuramyl-tripeptide + H2O -> L-alanine-D-glutamate-meso-2,6-diaminoheptanedioate + N-Acetyl-D-glucosamine(anhydrous)N-Acetylmuramic acid | periplasm | - | WP_090266527.1 | -
MDDEP1pp: Murein D,D-endopeptidase (murein4px4p) (periplasm) | H2O + Two disacharide linked murein units, tetrapeptide corsslinked tetrapeptide (A2pm->D-ala) (middle of chain) -> Two linked disacharide tetrapeptide murein units (uncrosslinked, middle of chain) | periplasm | - | WP_090268270.1 or WP_090269380.1 | -
MLTGY1pp: Murein lytic transglycosylase (murein4p4p) (periplasm) | Two linked disacharide tetrapeptide murein units (uncrosslinked, middle of chain) -> 2 N-Acetyl-D-glucosamine(anhydrous)N-Acetylmuramyl-tetrapeptide | periplasm | - | WP_090268044.1 or WP_090269092.1 or WP_090269367.1 or WP_090270883.1 or WP_090271089.1 | -
MLDEP1pp: Murein L,D-endopeptidase (murein3px3p) (periplasm) | H2O + Two disacharide linked murein units, tripeptide crosslinked tripeptide (A2pm->A2pm) (middle of chain) -> Two linked disacharide tripeptide murein units (uncrosslinked, middle of chain) | periplasm | - | WP_090266520.1 or WP_090266725.1 or WP_090268859.1 or WP_090269091.1 or WP_090269291.1 or WP_090270119.1 | -
MLTGY3pp: Murein lytic transglycosylase (murein3p3p) (periplasm) | Two linked disacharide tripeptide murein units (uncrosslinked, middle of chain) -> 2 N-Acetyl-D-glucosamine(anhydrous)N-Acetylmuramyl-tripeptide | periplasm | - | WP_090268044.1 or WP_090269092.1 or WP_090269367.1 or WP_090270883.1 or WP_090271089.1 | -
MLDEP2pp: Murein L,D-endopeptidase (murein5px3p) (periplasm) | H2O + Two disacharide linked murein units, pentapeptide corsslinked tripeptide (A2pm->A2pm) (middle of chain) -> Two linked disacharide pentapeptide and tripeptide murein units (uncrosslinked, middle of chain) | periplasm | - | WP_090266520.1 or WP_090266725.1 or WP_090268859.1 or WP_090269091.1 or WP_090269291.1 or WP_090270119.1 | -
MLTGY2pp: Murein lytic transglycosylase (murein4p3p) (periplasm) | Two linked disacharide tetrapeptide and tripeptide murein units (uncrosslinked, middle of chain) -> N-Acetyl-D-glucosamine(anhydrous)N-Acetylmuramyl-tripeptide + N-Acetyl-D-glucosamine(anhydrous)N-Acetylmuramyl-tetrapeptide | periplasm | - | WP_090268044.1 or WP_090269092.1 or WP_090269367.1 or WP_090270883.1 or WP_090271089.1 | -